One subsystem of EMBL GEMs Caviibacter abscessus CCUG 39713, a genome-scale metabolic model of Caviibacter abscessus CCUG 39713: 3 reactions and 2 genes.
The model file names no subsystems; reactions are grouped by the subsystem or pathway that their identifiers have in BiGG, VMH, KEGG or MetaCyc, so a group may be only a fragment of its pathway.

reaction | equation | compartment | EC | gene rule | PMID
Oxoglutarate dehydrogenase (dihydrolipoamide S-succinyltransferase) | Coenzyme A + S Succinyldihydrolipoamide => Succinyl-CoA + Dihydrolipoamide | cytosol | 2.3.1.61 | WP_068268494.1 | -
Fumarase | Fumarate + H2O <=> L-Malate | cytosol | 4.2.1.2 | - | -
Malate dehydrogenase | L-Malate + Nicotinamide adenine dinucleotide <=> H+ + Nicotinamide adenine dinucleotide - reduced + Oxaloacetate | cytosol | 1.1.1.37 | WP_068268085.1 | -

Genes: WP_068268494.1, WP_068268085.1

Subsystem: Citric Acid Cycle